L-lysine degradation via saccharopine pathway in Deinococcus radiodurans R1 = ATCC 13939 = DSM 20539

Class: Amino-acid degradation. Proteins placed by automatic annotation (unreviewed entries).

Sub-pathway: glutaryl-CoA from L-lysine
Step 6 of 6: dihydrolipoyllysine-residue succinyltransferase (EC 2.3.1.61). Genes: DR_0083 (Q9RY67)
  N(6)-[(R)-dihydrolipoyl]-L-lysyl-[protein] + succinyl-CoA = N(6)-[(R)-S(8)-succinyldihydrolipoyl]-L-lysyl-[protein] + CoA [RHEA:15213]
